Organism: Cajanus Cajan
Source: PigeonpeaCyc enzyme list, placed on PMN pathways by enzyme name (computationally predicted pathway/genome database)

Steps:
1. prenyl diphosphate + 3-methylbut-3-en-1-yl diphosphate => geranyl diphosphate + diphosphate (EC 2.5.1.1)
   enzyme: geranyl diphosphate synthase, encoded by CAJAN_39630.1, CAJAN_39633.1, CAJAN_16869.1
2. geranyl diphosphate + H2O => (3S)-linalool + diphosphate (EC 4.2.3.25)
   no enzyme is linked to this step in the database

Genes (3): CAJAN_39630.1, CAJAN_39633.1, CAJAN_16869.1

Pathway name: (3S)-linalool biosynthesis

Identifier: PWY-7141
Synonyms: (S)-linalool biosynthesis; S-(+)-linalool biosynthesis
Pathway class: Aroma Compound Biosynthesis; Linalool Biosynthesis
Linked pathways: prenyl diphosphate -> mevalonate pathway I
Expected taxonomic range: Eukaryota
Expected taxonomic range: Eukaryota
References: PMID 15031409, 17440821, 15668008, 21488169, 11848932, 7864636, 20675444

Summary (from the reference record of this pathway):
General Background Linalool (3,7-dimethyl-1,6-octadien-3-ol), also spelt linaloöl) is an acyclic monoterpene alcohol with a pleasant fragrance associated with a diverse array of plants [PMID 7522061]. It is found in lavender, bergamot, jasmine, basil, rosemary, sage, star-anise, cinnamon, clove, nutmeg, coriander, cardamom, ginger, black pepper and mandarin, and is one of the three terpene compounds principally responsible for Muscat aroma. Linalool is a primary compound in floral scent research. Both enantiomeric forms, (3R)-linalool and (3S)-linalool, occur in nature. Linalool is involved as an attractant in plant interactions with pollinators, herbivores and parasitoids. It has also been shown to be induced by artificial wounding and by jasmonic acid [PMID 17440821]. The de novo synthesis of linalool has been demonstrated in floral tissues [PMID 17440821], barks and roots. Junipers, dicots and monocots emit linalool along with other monoterpenoids. Even though fungi typically do not produce monoterpenes, the de novo synthesis of linalool was demonstrate in some fungi, including the wine yeast strain, Saccharomyces cerevisiae M522, in the absence of grape derived precursors [PMID 15668008]. Recently, it has been demonstrated that linalool is a potent precursor for an advanced biofuel. It can be chemically converted to 1-methyl-cyclopent-2-enol and isobutylene. Dehydration of the alcohol gives rise to methylcyclopentadiene dimers which can be converted into a high density fuel [PMID 21488169]. About this Pathway This pathway naturally occurs in the plant Clarkia breweri, which produces a variety of terpenoids, with (3S)-linalool being a predominant one. GPP synthase (GPPS) catalyzes the synthesis of the C10 monoterpene geranyl diphosphate (GPP) from the C5 compounds isopentenyl diphosphate and dimethylallyl diphosphate [PMID 11848932]. A cDNA encoding the small subunit of the enzyme was isolated from Clarkia breweri and shown to have 45% amino acid sequence identity to the Mentha x piperita GPPS small subunit (GPPS.SSU) [PMID 15031409]. When the Clarkia breweri small subunit was coexpressed with the large subunit of GPPS from Mentha x piperita, it demonstrated geranyl diphosphate synthase activity in vitro [PMID 15031409]. The gene encoding the large subunit of the enzyme has not yet been isolated from Clarkia breweri. (3S)-linalool is produced in a single step from geranylpyrophosphate (GPP) by the monomeric enzyme EC 4.2.3.25, S-linalool synthase (LIS) [PMID 7864636]. LIS activity is detected only in floral tissues of the plant. The pathway was engineered in Saccharomyces cerevisiae to promote the production of (3S)-linalool for commercial purposes. The HMG genes were mutated in Saccharomyces cerevisiae to increase flux through the mevalonate pathway, giving rise to a higher yield of the precursor geranyl diphosphate. The Clarkia breweri Lis gene was simultaneously introduced to produce (S)-linalool synthase which led to enhanced synthesis of (3S)-linalool in yeast [PMID 20675444].
